Citrate cycle (TCA cycle) - Sphingosinicella microcystinivorans
KEGG pathway smic00020
Organism: Sphingosinicella microcystinivorans (Prokaryotes > Bacteria > Alphaproteobacteria > Sphingosinicella)
Projected from a reference pathway through KEGG orthologs, so not all of it need apply to this organism.
Class: Metabolism > Carbohydrate metabolism

The citrate cycle (TCA cycle, Krebs cycle) is an important aerobic pathway for the final steps of the oxidation of carbohydrates and fatty acids. The cycle starts with acetyl-CoA, the activated form of acetate, derived from glycolysis and pyruvate oxidation for carbohydrates and from beta oxidation of fatty acids. The two-carbon acetyl group in acetyl-CoA is transferred to the four-carbon compound of oxaloacetate to form the six-carbon compound of citrate. In a series of reactions two carbons in citrate are oxidized to CO2 and the reaction pathway supplies NADH for use in the oxidative phosphorylation and other metabolic processes. The pathway also supplies important precursor metabolites including 2-oxoglutarate. At the end of the cycle the remaining four-carbon part is transformed back to oxaloacetate. According to the genome sequence data, many organisms seem to lack genes for the full cycle, but contain genes for specific segments.

Citrate cycle (TCA cycle, Krebs cycle) (module M00009, complete in this genome)
Step 1: Acetyl-CoA + Oxaloacetate <=> Citrate. Citrate + CoA <=> Acetyl-CoA + H2O + Oxaloacetate (R00351, EC 2.3.3.1). Catalysed by citrate synthase: SmB9_19980, gltA (SmB9_25660).
Step 2: Citrate <=> Isocitrate. Citrate <=> cis-Aconitate + H2O (R01325, EC 4.2.1.3). Catalysed by aconitate hydratase: SmB9_02850, SmB9_11780. Then: Isocitrate <=> cis-Aconitate + H2O (R01900, EC 4.2.1.3). Catalysed by aconitate hydratase: SmB9_02850, SmB9_11780. Alternatively: Citrate <=> Isocitrate (R01324, EC 4.2.1.3). Catalysed by aconitate hydratase: SmB9_02850, SmB9_11780.
Step 3: Isocitrate => 2-Oxoglutarate. Isocitrate + NADP+ <=> Oxalosuccinate + NADPH + H+ (R01899, EC 1.1.1.42). Catalysed by isocitrate dehydrogenase: icdA (SmB9_27350). Then: Oxalosuccinate <=> 2-Oxoglutarate + CO2 (R00268, EC 1.1.1.42). Catalysed by isocitrate dehydrogenase: icdA. Alternatively: Isocitrate + NADP+ <=> 2-Oxoglutarate + CO2 + NADPH + H+ (R00267, EC 1.1.1.42). Catalysed by isocitrate dehydrogenase: icdA. Alternatively: Isocitrate + NAD+ <=> 2-Oxoglutarate + CO2 + NADH + H+ (R00709, EC 1.1.1.41). Catalysed by isocitrate dehydrogenase (NAD+): SmB9_11750.
Step 4: 2-Oxoglutarate + Enzyme N6-(lipoyl)lysine => [Dihydrolipoyllysine-residue succinyltransferase] S-succinyldihydrolipoyllysine. 2-Oxoglutarate + Thiamin diphosphate <=> 3-Carboxy-1-hydroxypropyl-ThPP + CO2 (R00621, EC 1.2.4.2). Catalysed by 2-oxoglutarate dehydrogenase E1 component: sucA (SmB9_22320). Then: 3-Carboxy-1-hydroxypropyl-ThPP + Enzyme N6-(lipoyl)lysine <=> [Dihydrolipoyllysine-residue succinyltransferase] S-succinyldihydrolipoyllysine + Thiamin diphosphate (R03316, EC 1.2.4.2). Catalysed by 2-oxoglutarate dehydrogenase E1 component: sucA. Alternatively: 2-Oxoglutarate + Enzyme N6-(lipoyl)lysine <=> [Dihydrolipoyllysine-residue succinyltransferase] S-succinyldihydrolipoyllysine + CO2 (R01700, EC 1.2.4.2). Catalysed by 2-oxoglutarate dehydrogenase E1 component: sucA.
Step 5: [Dihydrolipoyllysine-residue succinyltransferase] S-succinyldihydrolipoyllysine <=> Succinyl-CoA + Enzyme N6-(dihydrolipoyl)lysine. Succinyl-CoA + Enzyme N6-(dihydrolipoyl)lysine <=> CoA + [Dihydrolipoyllysine-residue succinyltransferase] S-succinyldihydrolipoyllysine (R02570, EC 2.3.1.61). Catalysed by 2-oxoglutarate dehydrogenase E2 component (dihydrolipoamide succinyltransferase): sucB1 (SmB9_16900), sucB (SmB9_22330).
Step 6: Enzyme N6-(dihydrolipoyl)lysine <=> Enzyme N6-(lipoyl)lysine. Enzyme N6-(dihydrolipoyl)lysine + NAD+ <=> Enzyme N6-(lipoyl)lysine + NADH + H+ (R07618, EC 1.8.1.4). Catalysed by dihydrolipoyl dehydrogenase: SmB9_26330, lpdA1 (SmB9_22350).
- Alternative to steps 4-5: 2-Oxoglutarate <=> Succinyl-CoA. 2 Reduced ferredoxin + Succinyl-CoA + CO2 + 2 H+ <=> 2 Oxidized ferredoxin + 2-Oxoglutarate + CoA (R01197, EC 1.2.7.11, 1.2.7.3). Catalysed by 2-oxoglutarate/2-oxoacid ferredoxin oxidoreductase subunit alpha: korA (SmB9_19450); 2-oxoglutarate/2-oxoacid ferredoxin oxidoreductase subunit beta: SmB9_19460.
Step 7: Succinyl-CoA <=> Succinate. ATP + Succinate + CoA <=> ADP + Orthophosphate + Succinyl-CoA (R00405, EC 6.2.1.5). Catalysed by succinyl-CoA synthetase alpha subunit: sucD (SmB9_22310); succinyl-CoA synthetase beta subunit: sucC (SmB9_22300).
Step 8: Succinate <=> Fumarate. Quinone + Succinate <=> Hydroquinone + Fumarate (R02164, EC 1.3.5.1). Catalysed by succinate dehydrogenase flavoprotein subunit: SmB9_34130; succinate dehydrogenase iron-sulfur subunit: sdhB (SmB9_21930); succinate dehydrogenase cytochrome b subunit: sdhC (SmB9_34150); succinate dehydrogenase membrane anchor subunit: SmB9_34140.
Step 9: Fumarate <=> (S)-Malate. (S)-Malate <=> Fumarate + H2O (R01082, EC 4.2.1.2). Catalysed by fumarate hydratase, class I: SmB9_24940; fumarate hydratase, class II: fumC (SmB9_15960).
Step 10: (S)-Malate <=> Oxaloacetate. (S)-Malate + NAD+ <=> Oxaloacetate + NADH + H+ (R00342, EC 1.1.1.37). Catalysed by malate dehydrogenase: mdh (SmB9_22290).

Pyruvate oxidation, pyruvate => acetyl-CoA (module M00307, complete in this genome)
Step 1: Pyruvate + Thiamin diphosphate => 2-(alpha-Hydroxyethyl)thiamine diphosphate. Pyruvate + Thiamin diphosphate <=> 2-(alpha-Hydroxyethyl)thiamine diphosphate + CO2 (R00014, EC 1.2.4.1). Catalysed by pyruvate dehydrogenase E1 component subunit alpha: pdhA (SmB9_26290); pyruvate dehydrogenase E1 component subunit beta: SmB9_26300; pyruvate dehydrogenase E1 component: SmB9_03920.
Step 2: 2-(alpha-Hydroxyethyl)thiamine diphosphate + Enzyme N6-(lipoyl)lysine <=> [Dihydrolipoyllysine-residue acetyltransferase] S-acetyldihydrolipoyllysine + Thiamin diphosphate (R03270, EC 1.2.4.1). Catalysed by pyruvate dehydrogenase E1 component subunit alpha: pdhA; pyruvate dehydrogenase E1 component subunit beta: SmB9_26300; pyruvate dehydrogenase E1 component: SmB9_03920.
Step 3: [Dihydrolipoyllysine-residue acetyltransferase] S-acetyldihydrolipoyllysine <=> Acetyl-CoA + Enzyme N6-(dihydrolipoyl)lysine. Acetyl-CoA + Enzyme N6-(dihydrolipoyl)lysine <=> CoA + [Dihydrolipoyllysine-residue acetyltransferase] S-acetyldihydrolipoyllysine (R02569, EC 2.3.1.12). Catalysed by pyruvate dehydrogenase E2 component (dihydrolipoyllysine-residue acetyltransferase): SmB9_26310.
- Alternative to steps 1-3: Pyruvate => Acetyl-CoA. Pyruvate + CoA + NAD+ <=> Acetyl-CoA + CO2 + NADH + H+ (R00209, EC 1.2.1.104). Catalysed by pyruvate dehydrogenase E1 component subunit alpha: pdhA; pyruvate dehydrogenase E1 component subunit beta: SmB9_26300; pyruvate dehydrogenase E1 component: SmB9_03920; dihydrolipoyl dehydrogenase: SmB9_26330, lpdA1; pyruvate dehydrogenase E2 component (dihydrolipoyllysine-residue acetyltransferase): SmB9_26310. Alternatively: 2 Reduced ferredoxin + Acetyl-CoA + CO2 + 2 H+ <=> 2 Oxidized ferredoxin + Pyruvate + CoA (R01196, EC 1.2.7.11). Catalysed by 2-oxoglutarate/2-oxoacid ferredoxin oxidoreductase subunit alpha: korA; 2-oxoglutarate/2-oxoacid ferredoxin oxidoreductase subunit beta: SmB9_19460.
Step 4: Enzyme N6-(dihydrolipoyl)lysine <=> Enzyme N6-(lipoyl)lysine. Reaction R07618 (SmB9_26330, lpdA1), as in step 6 of module M00009.

Further reactions
- Oxaloacetate => Phosphoenolpyruvate. ATP + Oxaloacetate <=> ADP + Phosphoenolpyruvate + CO2 (R00341, EC 4.1.1.49). Catalysed by phosphoenolpyruvate carboxykinase (ATP): pckA (SmB9_12170).

Compounds on the reference map, across all species
Pyruvate; Acetyl-CoA; 2-Oxoglutarate; Oxaloacetate; Succinate; Thiamin diphosphate; Phosphoenolpyruvate; Succinyl-CoA; Fumarate; (S)-Malate; Citrate; Isocitrate; cis-Aconitate; 2-(alpha-Hydroxyethyl)thiamine diphosphate; Oxalosuccinate; 3-Carboxy-1-hydroxypropyl-ThPP; Enzyme N6-(lipoyl)lysine; Enzyme N6-(dihydrolipoyl)lysine; [Dihydrolipoyllysine-residue succinyltransferase] S-succinyldihydrolipoyllysine; [Dihydrolipoyllysine-residue acetyltransferase] S-acetyldihydrolipoyllysine

Modules complete in this genome
- Citrate cycle, first carbon oxidation, oxaloacetate => 2-oxoglutarate (M00010)
- Citrate cycle, second carbon oxidation, 2-oxoglutarate => oxaloacetate (M00011)
- Gluconeogenesis, oxaloacetate => fructose-6P (M00003)
- Citrate cycle (TCA cycle, Krebs cycle) (M00009)
- Pyruvate oxidation, pyruvate => acetyl-CoA (M00307)
- Methylcitrate cycle (M00982)

Related pathways
- Glycolysis / Gluconeogenesis; Ascorbate and aldarate metabolism; Fatty acid biosynthesis; Fatty acid degradation; Oxidative phosphorylation; Arginine biosynthesis; Alanine, aspartate and glutamate metabolism; Valine, leucine and isoleucine degradation; Tyrosine metabolism; D-Amino acid metabolism; Glyoxylate and dicarboxylate metabolism
